Pathway: Glyoxylate and dicarboxylate metabolism - Burkholderia pseudomultivorans
KEGG pathway bpsl00630
Organism: Burkholderia pseudomultivorans (Prokaryotes > Bacteria > Betaproteobacteria > Burkholderia)
Derived from the reference map by orthology, which does not show that the pathway is active here.
Class: Metabolism > Carbohydrate metabolism

[Glyoxylate cycle (module M00012, complete in this genome)]
(1) Acetyl-CoA + Oxaloacetate <=> Citrate. Citrate + CoA <=> Acetyl-CoA + H2O + Oxaloacetate (R00351, EC 2.3.3.1, 2.3.3.5). Catalysed by citrate synthase: gltA (WS57_08935), WS57_31455; 2-methylcitrate synthase: WS57_00895.
(2) Citrate <=> cis-Aconitate. Citrate <=> cis-Aconitate + H2O (R01325, EC 4.2.1.3). Catalysed by aconitate hydratase: acnA (WS57_08990); aconitate hydratase 2 / 2-methylisocitrate dehydratase: WS57_06105.
(3) cis-Aconitate <=> Isocitrate. Isocitrate <=> cis-Aconitate + H2O (R01900, EC 4.2.1.3). Catalysed by aconitate hydratase: acnA; aconitate hydratase 2 / 2-methylisocitrate dehydratase: WS57_06105.
(4) Isocitrate => Glyoxylate. Isocitrate <=> Succinate + Glyoxylate (R00479, EC 4.1.3.1). Catalysed by isocitrate/methylisocitrate lyase: WS57_22295, WS57_28790.
(5) Acetyl-CoA + Glyoxylate <=> (S)-Malate. (S)-Malate + CoA <=> Acetyl-CoA + H2O + Glyoxylate (R00472, EC 2.3.3.9). Catalysed by malate synthase: WS57_00175, WS57_28810.
(6) (S)-Malate <=> Oxaloacetate. (S)-Malate + NAD+ <=> Oxaloacetate + NADH + H+ (R00342, EC 1.1.1.37). Catalysed by malate dehydrogenase: WS57_08970.

[Further reactions]
Acetyl-CoA => Acetoacetyl-CoA. 2 Acetyl-CoA <=> CoA + Acetoacetyl-CoA (R00238, EC 2.3.1.9). Catalysed by acetyl-CoA C-acetyltransferase: WS57_14245, WS57_14950, WS57_17065, WS57_27260, WS57_32615.
Acetoacetyl-CoA => (R)-3-Hydroxybutanoyl-CoA. (R)-3-Hydroxybutanoyl-CoA + NADP+ <=> Acetoacetyl-CoA + NADPH + H+ (R01977, EC 1.1.1.36). Catalysed by acetoacetyl-CoA reductase: WS57_24570, WS57_27255, WS57_32610.
2-Phosphoglycolate => Glycolate. 2-Phosphoglycolate + H2O <=> Glycolate + Orthophosphate (R01334, EC 3.1.3.18). Catalysed by phosphoglycolate phosphatase: WS57_03830, WS57_20105, WS57_23120.
Glycolate + Oxygen <=> Glyoxylate + Hydrogen peroxide (R00475, EC 1.1.3.15). Catalysed by glycolate dehydrogenase FAD-linked subunit: WS57_00195, WS57_21090; glycolate dehydrogenase FAD-binding subunit: glcE (WS57_00190), glcE (WS57_21085); glycolate dehydrogenase iron-sulfur subunit: glcF (WS57_00185), glcF (WS57_21080).
Hydrogen peroxide => Oxygen. 2 Hydrogen peroxide <=> Oxygen + 2 H2O (R00009, EC 1.11.1.6). Catalysed by catalase: WS57_13075, WS57_18735.
Glyoxylate + L-Glutamate => 2-Oxoglutarate + Glycine. Glycine + 2-Oxoglutarate <=> Glyoxylate + L-Glutamate (R00372, EC 2.6.1.-). Catalysed by 2-aminoadipate transaminase: WS57_11250, WS57_30605.
Glyoxylate => Glycine. L-Alanine + Glyoxylate <=> Pyruvate + Glycine (R00369, EC 2.6.1.-). Catalysed by 2-aminoadipate transaminase: WS57_11250, WS57_30605.
Glycine => L-Serine. 5,10-Methylenetetrahydrofolate + Glycine + H2O <=> Tetrahydrofolate + L-Serine (R00945, EC 2.1.2.1). Catalysed by glycine hydroxymethyltransferase: glyA (WS57_02580), glyA (WS57_12805), glyA (WS57_14260), glyA (WS57_21425).
Hydroxypyruvate => D-Glycerate. D-Glycerate + NAD+ <=> Hydroxypyruvate + NADH + H+ (R01388, EC 1.1.1.81). Catalysed by glyoxylate/hydroxypyruvate/2-ketogluconate reductase: WS57_23075, WS57_27025; glyoxylate/hydroxypyruvate reductase: WS57_24890, WS57_33595.
Hydroxypyruvate => D-Glycerate. D-Glycerate + NADP+ <=> Hydroxypyruvate + NADPH + H+ (R01392, EC 1.1.1.79, 1.1.1.81). Catalysed by glyoxylate/hydroxypyruvate/2-ketogluconate reductase: WS57_23075, WS57_27025; glyoxylate/hydroxypyruvate reductase: WS57_24890, WS57_33595.
Glycine => Ammonia. Glycine + Tetrahydrofolate + NAD+ <=> 5,10-Methylenetetrahydrofolate + Ammonia + CO2 + NADH + H+ (R01221, EC 1.4.1.27). Catalysed by glycine cleavage system P protein (glycine dehydrogenase): WS57_13680, WS57_14265; dihydrolipoyl dehydrogenase: WS57_16585, WS57_26025, WS57_29265; glycine cleavage system T protein (aminomethyltransferase): WS57_13690, gcvT (WS57_14255); glycine cleavage system H protein: WS57_13685, WS57_14270.
Glyoxylate => 2-Hydroxy-3-oxopropanoate. 2 Glyoxylate <=> 2-Hydroxy-3-oxopropanoate + CO2 (R00013, EC 4.1.1.47). Catalysed by tartronate-semialdehyde synthase: WS57_27705.
Oxalate => Formate. Oxalate <=> Formate + CO2 (R00522, EC 4.1.1.2). Catalysed by oxalate decarboxylase: WS57_05140.
Formate <=> CO2. Formate + NAD+ <=> H+ + CO2 + NADH (R00519, EC 1.17.1.9). Catalysed by formate dehydrogenase major subunit: WS57_08685, WS57_08690, WS57_22705; formate dehydrogenase iron-sulfur subunit: WS57_08680, WS57_22710; formate dehydrogenase subunit delta: WS57_22700; formate dehydrogenase subunit gamma: WS57_08675, WS57_22715.
Glycolate <=> Glyoxylate. Glycolate + NADP+ <=> Glyoxylate + NADPH + H+ (R00465, EC 1.1.1.79). Catalysed by glyoxylate/hydroxypyruvate/2-ketogluconate reductase: WS57_23075, WS57_27025; glyoxylate/hydroxypyruvate reductase: WS57_24890, WS57_33595.
Glycolate => Glyoxylate. Glycolate + Acceptor <=> Glyoxylate + Reduced acceptor (R00476, EC 1.1.99.14). Catalysed by glycolate dehydrogenase FAD-linked subunit: WS57_00195, WS57_21090; glycolate dehydrogenase FAD-binding subunit: glcE; glycolate dehydrogenase iron-sulfur subunit: glcF.
L-Glutamate => L-Glutamine. ATP + L-Glutamate + Ammonia <=> ADP + Orthophosphate + L-Glutamine (R00253, EC 6.3.1.2). Catalysed by glutamine synthetase: WS57_03715, glnA (WS57_29335), WS57_29535, WS57_33760.
Hydroxypyruvate <=> 2-Hydroxy-3-oxopropanoate (R01394, EC 5.3.1.22). Catalysed by hydroxypyruvate isomerase: WS57_27710.
D-Glycerate <=> 2-Hydroxy-3-oxopropanoate. D-Glycerate + NAD+ <=> 2-Hydroxy-3-oxopropanoate + NADH + H+ (R01745, EC 1.1.1.60). Catalysed by 2-hydroxy-3-oxopropionate reductase: WS57_27715.
D-Glycerate <=> 2-Hydroxy-3-oxopropanoate. D-Glycerate + NADP+ <=> 2-Hydroxy-3-oxopropanoate + NADPH + H+ (R01747, EC 1.1.1.60). Catalysed by 2-hydroxy-3-oxopropionate reductase: WS57_27715.
D-Glycerate => 2-Phospho-D-glycerate. D-Glycerate + ATP <=> 2-Phospho-D-glycerate + ADP (R08572, EC 2.7.1.165). Catalysed by glycerate 2-kinase: WS57_27980; glycerate 2-kinase: WS57_02865.
Acetate => Acetyl-CoA. ATP + Acetate + CoA <=> AMP + Diphosphate + Acetyl-CoA (R00235, EC 6.2.1.1). Catalysed by acetyl-CoA synthetase: WS57_03130, WS57_14235, WS57_17070, WS57_24300, WS57_29735.
4-Hydroxy-2-oxoglutarate <=> Pyruvate + Glyoxylate (R00470, EC 4.1.3.42). Catalysed by 2-dehydro-3-deoxyphosphogluconate aldolase / (4S)-4-hydroxy-2-oxoglutarate aldolase: WS57_20725.
N-Formylderivatives => Formate. N-Formyl-L-glutamate + H2O <=> Formate + L-Glutamate (R00525, EC 3.5.1.68). Catalysed by N-formylglutamate deformylase: WS57_29545.
N-Formylderivatives => Formate. 10-Formyltetrahydrofolate + H2O <=> Formate + Tetrahydrofolate (R00944, EC 3.5.1.10). Catalysed by formyltetrahydrofolate deformylase: WS57_02655, purU (WS57_32660).
N-Formylderivatives => Formate. L-Formylkynurenine + H2O <=> Formate + L-Kynurenine (R01959, EC 3.5.1.9). Catalysed by arylformamidase: WS57_31665.
meso-Tartaric acid <=> 2-Hydroxy-3-oxosuccinate. meso-Tartaric acid + NAD+ <=> 2-Hydroxy-3-oxosuccinate + NADH + H+ (R02545, EC 1.1.1.93). Catalysed by tartrate dehydrogenase/decarboxylase / D-malate dehydrogenase: WS57_02870, WS57_12940, WS57_17705.
(R,R)-Tartaric acid <=> 2-Hydroxy-3-oxosuccinate. (R,R)-Tartaric acid + NAD+ <=> 2-Hydroxy-3-oxosuccinate + NADH + H+ (R06180, EC 1.1.1.93). Catalysed by tartrate dehydrogenase/decarboxylase / D-malate dehydrogenase: WS57_02870, WS57_12940, WS57_17705.

[Compounds on the reference map, across all species]
Oxygen; CO2; Ammonia; Pyruvate; Acetyl-CoA; L-Glutamate; 2-Oxoglutarate; Hydrogen peroxide; Acetate; Oxaloacetate; Glycine; Succinate; Glyoxylate; Formate; L-Glutamine; L-Serine; Succinyl-CoA; Propanoyl-CoA; Glycerone phosphate; Butanoyl-CoA; (S)-Malate; Citrate; Glycolate; Hydroxypyruvate; 3-Phospho-D-glycerate; Oxalate; D-Glycerate; Glycolaldehyde; Isocitrate; Oxalyl-CoA; Acetoacetyl-CoA; cis-Aconitate; meso-Tartaric acid; 2-Phospho-D-glycerate; (S)-Methylmalonyl-CoA; Formyl-CoA; Crotonoyl-CoA; Pentanoyl-CoA; (R,R)-Tartaric acid; Dihydroxyfumarate; 2-Phosphoglycolate; 4-Hydroxy-2-oxoglutarate; 2-Hydroxy-3-oxopropanoate; D-Ribulose 1,5-bisphosphate; (R)-Methylmalonyl-CoA; Ethylene glycol; Mesaconate; 3-Ethylmalate; 3-Oxalomalate; 3-Propylmalate; Formyl phosphate; 2-Hydroxy-3-oxoadipate; 2-Hydroxy-3-oxosuccinate; trans-2,3-Epoxysuccinate; (R)-3-Hydroxybutanoyl-CoA; L-threo-3-Methylaspartate; L-Malyl-CoA; L-erythro-3-Methylmalyl-CoA; 2-Methylfumaryl-CoA; N-Formylderivatives; (2S)-Ethylmalonyl-CoA; (2S)-Methylsuccinyl-CoA; (2R)-Ethylmalonyl-CoA; D-Ribulose 1-phosphate

[Modules complete in this genome]
Glyoxylate cycle (M00012)
Glycine cleavage system (M00621)

[Related pathways]
Glycolysis / Gluconeogenesis; Citrate cycle (TCA cycle); Pentose phosphate pathway; Ascorbate and aldarate metabolism; Fatty acid degradation; Purine metabolism; Alanine, aspartate and glutamate metabolism; Glycine, serine and threonine metabolism; Pyruvate metabolism; Carbon fixation in photosynthetic organisms; Vitamin B6 metabolism; Nitrogen metabolism
